Cysteine and methionine metabolism in unclassified Clostridiales 4 (metagenomic species pangenome msp_0526)
Subsystem of Gut microbiome atlas model msp_0526, a genome-scale metabolic model of unclassified Clostridiales 4 (metagenomic species pangenome msp_0526). It holds 28 reactions.
The model file names no subsystems; reactions are grouped by the subsystem or pathway that their identifiers have in BiGG, VMH, KEGG or MetaCyc, so a group may be only a fragment of its pathway.

- Acetyl-CoA + L-Serine → CoA + O-Acetyl-L-serine in the cytosol. serine O-acetyltransferase (EC 2.3.1.30), no gene assigned.
- H2S + O-Acetyl-L-serine → Acetate + H+ + L-Cysteine in the cytosol. O3-Acetyl-L-serine acetate-lyase (adding hydrogen sulfide) (EC 2.5.1.47, 2.5.1.65, 4.2.99.8), no gene assigned.
- L-Cysteine + O-Acetyl-L-homoserine ⇌ Acetate + Cystathionine in the cytosol. O-Acetyl-L-homoserine succinate-lyase (adding cysteine) (EC 2.5.1.49, 4.2.99.9), no gene assigned.
- H2O + L-Cysteine → NH3 + Pyruvate + H2S in the cytosol. L-Cysteine L-homocysteine-lyase (deaminating) (EC 4.1.99.1, 4.4.1.1, 4.4.1.8), no gene assigned.
- H2O + L-Cystine ⇌ NH3 + Pyruvate + Thiocysteine in the cytosol. L-Cystine Lysteine-lyase (deaminating) (EC 4.4.1.1, 4.4.1.8), no gene assigned.
- H2S + O-Acetyl-L-homoserine → Acetate + H+ + Homocysteine in the cytosol. O-Acetyl-L-homoserine acetate-lyase (adding methanethiol) (EC 2.5.1.49, 4.2.99.8, 4.2.99.10), no gene assigned.
- Adenosine + Homocysteine → H2O + S-Adenosyl-homocysteine in the cytosol. S-Adenosyl-L-homocysteine hydrolase (EC 3.3.1.1), no gene assigned.
- H2O + S-Adenosyl-homocysteine ⇌ Adenine + S-Ribosylhomocysteine in the cytosol. S-Adenosyl-L-homocysteine homocysteinylribohydrolase (EC 3.2.2.9), no gene assigned.
- Phosphate + H+ + 5-Methylthioadenosine ⇌ Adenine + methylthioribose-1-phosphate in the cytosol. 5'-Methylthioadenosine:orthophosphate (EC 2.4.2.28), no gene assigned.
- methylthioribose-1-phosphate ⇌ methylthioribulose-1-phosphate in the cytosol. 5-Methylthio-5-deoxy-D-ribose-1-phosphate ketol-isomerase (EC 5.3.1.23), no gene assigned.
- methylthioribulose-1-phosphate → H2O + 2,3-diketo5-methylthio-1-phosphopentane in the cytosol. S-Methyl-5-thio-D-ribulose-1-phosphate hydro-lyase (EC 4.2.1.109), no gene assigned.
- 2,3-diketo5-methylthio-1-phosphopentane ⇌ H+ + 2-Hydroxy-3-keto-5-methylthiopentenyl-1-phosphate in the cytosol. 2,3-diketo-5-methylthiopentyl-1-phosphate enolase (EC 3.1.3.77), no gene assigned.
- H2O + 2-Hydroxy-3-keto-5-methylthiopentenyl-1-phosphate → Phosphate + H+ + 1,2-dihydroxy-3-keto-5-methylthiopentene in the cytosol. 2-hydroxy-3-keto-5-methylthiopentenyl-1-phosphate phophatase (EC 3.1.3.77), no gene assigned.
- O2 + 1,2-dihydroxy-3-keto-5-methylthiopentene → Formate + H+ + 4-methylthio 2-oxobutyrate in the cytosol. 1,2-dihydroxy-5-(methylthio)pent-1-en-3-one:oxygen oxidoreductase (EC 1.13.11.54), no gene assigned.
- L-Glutamate + 4-methylthio 2-oxobutyrate ⇌ 2-Oxoglutarate + L-Methionine in the cytosol. 2-keto-4-methylthiobutyrate transamination (EC 2.6.1.5, 2.6.1.57), no gene assigned.
- H2O + ATP + L-Methionine ⇌ Phosphate + PPi + S-Adenosyl-L-methionine in the cytosol. ATP:L-methione S-adenosyltransferase (EC 2.5.1.6), no gene assigned.
- S-Adenosyl-L-methionine + H+ → CO2 + S-Adenosylmethioninamine in the cytosol. S-Adenosyl-L-methionine carboxy-lyase (EC 4.1.1.50), no gene assigned.
- Putrescine + S-Adenosylmethioninamine → H+ + 5-Methylthioadenosine + Spermidine in the cytosol. S-Adenosylmethioninamine:putrescine 3-aminopropyltransferase (EC 2.5.1.16), no gene assigned.
- Spermidine + S-Adenosylmethioninamine → H+ + 5-Methylthioadenosine + Spermine in the cytosol. S-Adenosylmethioninamine:putrescine 3-aminopropyltransferase (EC 2.5.1.16, 2.5.1.22), no gene assigned.
- S-Adenosyl-L-methionine + DNA cytosine → S-Adenosyl-homocysteine + H+ + DNA 5-methylcytosine in the cytosol. S-Adenosyl-L-methionine:DNA (cytosine-5-)-methyltransferase (EC 2.1.1.37), no gene assigned.
- H2S + O-Succinyl-L-homoserine → Succinate + H+ + Homocysteine in the cytosol. O-Succinyl-L-homoserine succinate-lyase (adding cysteine) (EC 2.5.1.48, 4.2.99.9, 2.5.1.-), no gene assigned.
- O2 + L-Cysteine → H+ + 3-Sulfinoalanine in the cytosol. L-Cysteine:oxygen oxidoreductase (EC 1.13.11.20), no gene assigned.
- Acetyl-CoA + L-Homoserine → CoA + O-Acetyl-L-homoserine in the cytosol. Acetyl-CoA:L-homoserine O-acetyltransferase (EC 2.3.1.31), no gene assigned.
- H2S2O3 + O-Acetyl-L-homoserine + trdrd → Acetate + Sulfite + Homocysteine + trdox in the cytosol. O-Acetyl-L-homoserine acetate-lyase (adding methanethiol) (EC 2.5.1.49), no gene assigned.
- Succinyl-CoA + L-Homoserine → CoA + O-Succinyl-L-homoserine in the cytosol. Succinyl-CoA:L-homoserine O-succinyltransferase (EC 2.3.1.46), no gene assigned.
- H2O + O-Succinyl-L-homoserine → NH3 + Succinate + H+ + 2-Oxobutyrate in the cytosol. O-Succinyl-L-homoserine succinate-lyase (adding cysteine) (EC 2.5.1.48, 4.2.99.9), no gene assigned.
- NADH + H+ + 3-Sulfopyruvate → NAD + (2R)-3-Sulfolactate in the cytosol. (R)-2-hydroxyacid:NAD+ oxidoreductase (EC 1.1.1.272), no gene assigned.
- H2O + L-Cysteate → NH3 + Pyruvate + Sulfite in the cytosol. L-cysteate bisulfite-lyase (deaminating) (EC 4.4.1.25), no gene assigned.